soybean saponin I biosynthesis

Organism: Arabidopsis thaliana Ler
Source: LerCyc enzyme list, placed on PMN pathways by enzyme name (computationally predicted pathway/genome database)

Identifier: PWY-5203
Pathway class: Triterpenoid Biosynthesis
Linked pathways: (3S)-2,3-epoxy-2,3-dihydrosqualene -> α-amyrin biosynthesis -> lupeol biosynthesis -> epoxysqualene biosynthesis
Evidence in the reference record: computational

Summary (from the reference record of this pathway):
General background: Saponins are glycosides of triterpenoid (this pathway) or steroidal aglycones (phytosterol biosynthesis (plants)) with a varying number of sugar side chains. Saponins are especially enriched in plant epidermal cells forming a protective surfactant that forms a soapy froth when mixed with water [PMID 12188349]. Found among a wide variety of plants legumes constitute a major source of saponins [PMID 12644640]. The saponins isolated from soybean and other legumes, also referred to as soyasaponins, are derived from triterpenoid aglycones such as soyasapogenol A, B, E, medicagenic acid, hederagenin and bayogenin which have been identified through metabolic profiling [PMID 11830145]. Saponins possess a number of biological activities that have been intensively investigated over the last few decades. Extracts of plants rich on saponins have been demonstrated to have allelopathic, antiflammatory, hemolytic, cholesterol lowering [PMID 10540988] and anticancer properties [PMID 15134504] but are also known to reduce the digestibility in ruminants [PMID 8726748] [PMID 10552705] and to be generally toxic to cold blooded animals and insects. The diversity in conjugation of saponins increases the biological activity of those compounds compared to their aglycone (sapogenin) complements [PMID 11344312]. In addition, saponin has been successfully tested as a cleaning agent for remediation of heavy metal contaminated soils [PMID 12365835]. However, the physiological significance of saponins in plants remains poorly understood and requires further research. About the pathway: The first committed step in the biosynthesis of triterpenoid saponins is the cyclization of 2,3-oxidosqualene, a common intermediate in the biosynthesis of terpenoids that marks both a branching point for phytosterols and triterpenoid biosyntheses [PMID 11510484] and primary (sterols) and secondary (triterpenoids) metabolism [PMID 9746369]. The reaction is carried out by a specific oxidosqualene cyclase (OSC), i.e. β-amyrin synthase (bAS) that catalyzes the formation of β-amyrin and is inducible upon treatment with methyljasmonate [PMID 12721381]. β-amyrin is the central compound that represents another branch point in the saponin biosynthesis and can be converted into at least five different triterpenoid aglycones in legumes [PMID 12492844].The cyclization of 2,3-oxidosqualene can generate more than 80 different skeleton types leading to tetra- and pentacyclic compounds via multiple (8-10) asymmetric centres in one single enzymatic step [PMID 14751299]. That clearly indicates the high stereospecificity of the enzyme involved in a series of intermediate reactions which mechanism has been thoroughly investigated [PMID 9746369]. The further decoration of β-amyrin towards the synthesis of soyasaponins involves hydroxylation and glycosylation reactions. In analogy to a series of similar oxidative reactions involved in the biosynthesis of brassinosteroids (brassinosteroid biosynthesis I, brassinosteroid biosynthesis II) the involvement of cytochrome P450 dependent monooxygenases have been expected for the formation of soysaponin [PMID 12644640] [PMID 14751299]. Just recently the characterization of a 24-hydroxylase being able to hydroxylate both β-amyrin to form olean-12-ene-3beta,24-diol and sophoradiol to generate soyasapogenol B has been reported [PMID 16478469]. The other steps of the pathway (C-22-hydroxylation) leading to soyasapogenol and/or relevant intermediates are also anticipated to be carried out by cytochrome P450's. The remaining reaction of the pathway concerns the attachment of glucuronic acid to the sapogenin leading to the formation of soyasapogenol B-3-O-β-glucuronide, the first step in a series of glycosylations that have not yet been experimentally distinguished. The catalyzing enzyme UDP-glucuronic acid:soyasapogenol glucuronosyltransferase (UGASGT) has been isolated from Glycine max and remains so far the only characterized glycosylation enzyme in the saponin biosynthesis [PMID 12172845].

Steps:
1. (3S)-2,3-epoxy-2,3-dihydrosqualene => β-amyrin (EC 5.4.99.39; RXN-7570)
   enzyme: beta-amyrin synthase, encoded by GENE-AXX17_AT1G73680, GENE-AXX17_AT1G73150, GENE-AXX17_AT1G73670, GENE-AXX17_AT1G73690, GENE-AXX17_AT1G73660, GENE-AXX17_AT1G60790, GENE-AXX17_AT1G73130
2. β-amyrin + a reduced two electron carrier + dioxygen => 24-hydroxy-β-amyrin + an oxidized electron carrier + H2O (EC 1.14.99.43; RXN-8082)
   no enzyme is linked to this step in the database
3. H+ + 24-hydroxy-β-amyrin + NADPH + dioxygen => soyasapogenol B + NADP+ + H2O (EC 1.14.13; RXN-8085)
   no enzyme is linked to this step in the database
4. H+ + β-amyrin + NADPH + dioxygen => sophoradiol + NADP+ + H2O (EC 1.14.13; RXN-8083)
   no enzyme is linked to this step in the database
   follows step 1
5. sophoradiol + a reduced two electron carrier + dioxygen => soyasapogenol B + an oxidized electron carrier + H2O (EC 1.14.99.43; RXN-8084)
   no enzyme is linked to this step in the database
6. UDP-α-D-glucuronate + soyasapogenol B => H+ + UDP + soyasapogenol B-3-O-β-glucuronide (EC 2.4.1.262; RXN-8086)
   no enzyme is linked to this step in the database
   follows step 3
7. UDP-α-D-galactose + soyasapogenol B-3-O-β-glucuronide => H+ + UDP + soyasaponin III (EC 2.4.1.272; RXN-12319)
   no enzyme is linked to this step in the database
8. UDP-β-L-rhamnose + soyasaponin III => H+ + UDP + soyasaponin I (EC 2.4.1.273; RXN-12320)
   enzyme: soyasaponin III rhamnosyltransferase, encoded by GENE-AXX17_AT5G48540, GENE-AXX17_AT2G18170, GENE-AXX17_AT5G65380

Genes (10): GENE-AXX17_AT1G73680, GENE-AXX17_AT1G73150, GENE-AXX17_AT1G73670, GENE-AXX17_AT1G73690, GENE-AXX17_AT1G73660, GENE-AXX17_AT1G60790, GENE-AXX17_AT1G73130, GENE-AXX17_AT5G48540, GENE-AXX17_AT2G18170, GENE-AXX17_AT5G65380
